Glutamine biosynthesis in Loktanella salsilacus 1A07899

Genome GCF_024206795.1 (Alphaproteobacteria); 6 of 6 orthologous groups present.

- GdhA, Glutamate dehydrogenase (COG0334; EC 1.4.1.2;EC 1.4.1.4): KBW81_RS04795 (WP_254248528.1, 480 aa)
  L-glutamate + NAD(+) + H2O = 2-oxoglutarate + NH4(+) + NADH + H(+); L-glutamate + NADP(+) + H2O = 2-oxoglutarate + NH4(+) + NADPH + H(+)
- GlnA, Glutamine synthetase (COG0174; EC 6.3.1.2): KBW81_RS04350 (WP_090188129.1, 450 aa), KBW81_RS09050 (WP_090187482.1, 472 aa), KBW81_RS17585 (WP_090188978.1, 451 aa)
  L-glutamate + NH4(+) + ATP = L-glutamine + ADP + phosphate + H(+)
- GltB1, Glutamate synthase domain 1 (COG0067; EC 1.4.1.13): KBW81_RS15415 (WP_254247781.1, 1510 aa)
  2 L-glutamate + NADP(+) = L-glutamine + 2-oxoglutarate + NADPH + H(+)
- GltB2, Glutamate synthase domain 2 (COG0069; EC 1.4.1.13): KBW81_RS15415 (WP_254247781.1, 1510 aa)
  2 L-glutamate + NADP(+) = L-glutamine + 2-oxoglutarate + NADPH + H(+)
- GltB3, Glutamate synthase domain 3 (COG0070; EC 1.4.1.13): KBW81_RS15415 (WP_254247781.1, 1510 aa)
  2 L-glutamate + NADP(+) = L-glutamine + 2-oxoglutarate + NADPH + H(+)
- GltD, NADPH-dependent glutamate synthase small chain (COG0493; EC 1.4.1.13): KBW81_RS12570 (WP_254247400.1, 674 aa), KBW81_RS15425 (WP_090188766.1, 489 aa), KBW81_RS16350 (WP_254247905.1, 440 aa)
  2 L-glutamate + NADP(+) = L-glutamine + 2-oxoglutarate + NADPH + H(+)
